# Protein homeostasis > ubiquitin-proteasome system > membrane-associated protein degradation > chloroplast-associated protein degradation (CHLORAD) > protein retrotranslocase (SP2)

Organism: Aquilegia oxysepala
Source: MapMan bin assignment (PLAZA 5.0)

Genes assigned to this bin (1):
- Aqoxy1G00635

Identifier: 19.2.4.3.2
Parent bin: Protein homeostasis > ubiquitin-proteasome system > membrane-associated protein degradation > chloroplast-associated protein degradation (CHLORAD)
